Thiamine diphosphate biosynthesis in Flavobacterium rhamnosiphilum

Class: Cofactor biosynthesis. Proteins placed by automatic annotation (unreviewed entries).

Sub-pathway: thiamine phosphate from 4-amino-2-methyl-5-diphosphomethylpyrimidine and 4-methyl-5-(2-phosphoethyl)-thiazole
Step 1 of 1: thiamine phosphate synthase (EC 2.5.1.3). Genes: thiE (E0I26_02620, A0A4R5FCQ8)
  2-[(2R,5Z)-2-carboxy-4-methylthiazol-5(2H)-ylidene]ethyl phosphate + 4-amino-2-methyl-5-(diphosphooxymethyl)pyrimidine + 2 H(+) = thiamine phosphate + CO2 + diphosphate [RHEA:47844]
  2-(2-carboxy-4-methylthiazol-5-yl)ethyl phosphate + 4-amino-2-methyl-5-(diphosphooxymethyl)pyrimidine + 2 H(+) = thiamine phosphate + CO2 + diphosphate [RHEA:47848]
  4-methyl-5-(2-phosphooxyethyl)-thiazole + 4-amino-2-methyl-5-(diphosphooxymethyl)pyrimidine + H(+) = thiamine phosphate + diphosphate [RHEA:22328]

Sub-pathway: thiamine diphosphate from thiamine phosphate
Step 1 of 1: thiamine-phosphate kinase (EC 2.7.4.16). Genes: thiL (E0I26_01760, A0A4R5FD84)
  thiamine phosphate + ATP = thiamine diphosphate + ADP [RHEA:15913]

Not placed at a step:
Member: phosphomethylpyrimidine synthase (EC 4.1.99.17). Genes: thiC (E0I26_02635, A0A4R5FCR6)
  5-amino-1-(5-phospho-beta-D-ribosyl)imidazole + S-adenosyl-L-methionine = 4-amino-2-methyl-5-(phosphooxymethyl)pyrimidine + CO + 5'-deoxyadenosine + formate + L-methionine + 3 H(+) [RHEA:24840]
Member: thiazole synthase (EC 2.8.1.10). Genes: thiG (E0I26_02615, A0A4R5FDS3)
  [ThiS sulfur-carrier protein]-C-terminal-Gly-aminoethanethioate + 2-iminoacetate + 1-deoxy-D-xylulose 5-phosphate = [ThiS sulfur-carrier protein]-C-terminal Gly-Gly + 2-[(2R,5Z)-2-carboxy-4-methylthiazol-5(2H)-ylidene]ethyl phosphate + 2 H2O + H(+) [RHEA:26297]
